One subsystem of EMBL GEMs Luteibacter yeojuensis SU11, a genome-scale metabolic model of Luteibacter yeojuensis SU11: 3 reactions and 4 genes.
The model file names no subsystems; reactions are grouped by the subsystem or pathway that their identifiers have in BiGG, VMH, KEGG or MetaCyc, so a group may be only a fragment of its pathway.

1. Acyl-CoA dehydrogenase (butanoyl-CoA), EC 1.3.99.2
   Crotonoyl-CoA + H+ + Nicotinamide adenine dinucleotide - reduced → Butanoyl-CoA + Nicotinamide adenine dinucleotide  (cytosol)
   Genes: WP_045830452.1

2. Acyl-CoA dehydrogenase (hexanoyl-CoA), EC 1.3.1.44
   H+ + Trans-Hex-2-enoyl-CoA + Nicotinamide adenine dinucleotide - reduced → Hexanoyl-CoA (n-C6:0CoA) + Nicotinamide adenine dinucleotide  (cytosol)
   Genes: WP_045830058.1 or WP_045830452.1

3. Fatty acid  CoA ligase  tetradecanoate
   ATP + Coenzyme A + Tetradecanoate (n-C14:0) → AMP + Diphosphate + Tetradecanoyl-CoA (n-C14:0CoA)  (cytosol)
   Genes: WP_045828194.1 or WP_045830185.1

Subsystem: Fatty Acid Degradation